Coenzyme A biosynthesis in Streptomyces monashensis

Class: Cofactor biosynthesis. Proteins placed by automatic annotation (unreviewed entries).

Sub-pathway: CoA from (R)-pantothenate
Step 1 of 5: pantothenate kinase (EC 2.7.1.33). Genes: coaX (BIV23_27630, A0A1S2Q406), coaA (BIV23_13740, A0A1S2QFG8)
  (R)-pantothenate + ATP = (R)-4'-phosphopantothenate + ADP + H(+) [RHEA:16373]
Step 3 of 5: phosphopantothenoylcysteine decarboxylase (EC 4.1.1.36); phosphopantothenate--cysteine ligase (CTP) (EC 6.3.2.5). Genes: coaBC (BIV23_12810, A0A1S2QGP7)
  N-[(R)-4-phosphopantothenoyl]-L-cysteine + H(+) = (R)-4'-phosphopantetheine + CO2 [RHEA:16793]
  (R)-4'-phosphopantothenate + L-cysteine + CTP = N-[(R)-4-phosphopantothenoyl]-L-cysteine + CMP + diphosphate + H(+) [RHEA:19397]
Step 4 of 5: pantetheine-phosphate adenylyltransferase (EC 2.7.7.3). Genes: coaD (BIV23_05755, A0A1S2QNE5)
  (R)-4'-phosphopantetheine + ATP + H(+) = 3'-dephospho-CoA + diphosphate [RHEA:19801]
Step 5 of 5: dephospho-CoA kinase (EC 2.7.1.24). Genes: coaE (BIV23_22535, A0A1S2QBX7)
  3'-dephospho-CoA + ATP = ADP + CoA + H(+) [RHEA:18245]
